Ablim1
Organism: Rattus norvegicus (translated from human by orthology)
Evidence: text mining, prediction, high-throughput screens or automatic expansion of pathway diagrams; not curated as such by hand
Identifier: A0A8I5Y6A1

Text-mined or predicted regulation:
- A6HDR3 acts on Ablim1 [NetworKIN; PMID 17570479]
- Cdk1 (Cyclin-dependent kinase 1) acts on Ablim1 [NetworKIN; PMID 17570479]
- Cdk2 acts on Ablim1 [NetworKIN; PMID 17570479]
- D4A5V8 acts on Ablim1 [NetworKIN; PMID 17570479]
- Insr acts on Ablim1 [NetworKIN; PMID 17570479]
- Mapk3 (Mitogen-activated protein kinase 3) acts on Ablim1 [NetworKIN; PMID 17570479]
- Prkca acts on Ablim1 [NetworKIN; PMID 17570479]
- Prkdc acts on Ablim1 [NetworKIN; PMID 17570479]
- Rps6ka3 acts on Ablim1 [NetworKIN; PMID 17570479]
- Src (Proto-oncogene tyrosine-protein kinase Src) acts on Ablim1 [NetworKIN; PMID 17570479]
- A0A0G2JSI8 regulates transcription of Ablim1 [HTRIdb, ReMap, DoRothEA confidence D; PMID 20610535]
- Transcription factors without a cited paper, each regulates transcription of Ablim1: A0A8I5ZMQ8, Egr1, Ets1, Prdm14, Spi1, Tfap2c [PAZAR, DoRothEA confidence D]; A0A8I5ZMT2, A0A8I5ZW83, A0A8I5ZY95, A0A8I6ADX8, A0A8I6AMA1, A6HB98, A6IHU9, A6IUK8, A6JX14, A6JXS1, A6K7B1, Arid3a, Arnt, Atf3, Bach2, Brf2, Cdx2, Cebpb, Clock, Creb1, Elf3, Esrra, Fosl1, Fosl2, Foxo1, Gata1, Gata4, Gata6, Hnf1b, Irf1, Jund, Klf6, Lef1, Maf, Mafb, Maff, Myod1, Ncoa2, Nfic, Nr1h2, Nr2f2, Nr2f6, Nr3c1, Nr5a2, Onecut1, Otx2, Pax8, Pdx1, Pgr, Pou4f2, Prox1, Rbpj, Runx2, Rxra, Snai2, Sox13, Sox9, Sp1, Tcf7l2, Tead4, Terf2, Tp53, Tp63, Twist1, Usf2, Yy1, Zc3h8, Znf750 [ReMap, DoRothEA confidence D]; A6JIQ4, Grhl2, Tcf12 [HOCOMOCO, ReMap, DoRothEA confidence C]; Esr1, Fos, Foxa1, Gata2, Gata3, Mitf, Runx1, Tal1 [PAZAR, ReMap, DoRothEA confidence B]; Hnf4a [HOCOMOCO, JASPAR, PAZAR, ReMap, DoRothEA confidence B]; Hnf4g, Jun [JASPAR, ReMap, DoRothEA confidence C]